Selenocompound metabolism - Tumebacillus avium
KEGG pathway tum00450
Organism: Tumebacillus avium (Prokaryotes > Bacteria > Bacilli > Tumebacillus)
Genes are placed on KEGG's reference pathway by orthology. The organism may not use every step.
Class: Metabolism > Metabolism of other amino acids

Reactions
* L-Selenocysteine => L-Alanine + Hydrogen selenide. L-Selenocysteine + Reduced acceptor <=> Hydrogen selenide + L-Alanine + Acceptor (R03599, EC 4.4.1.16). Catalysed by cysteine desulfurase / selenocysteine lyase: CBW65_11770.
* Hydrogen selenide => Selenophosphoric acid. ATP + Hydrogen selenide + H2O <=> AMP + Selenophosphoric acid + Orthophosphate (R03595, EC 2.7.9.3). Catalysed by selenide, water dikinase: CBW65_23140.
* L-Seryl-tRNA(Sec) + Selenophosphoric acid => L-Selenocysteinyl-tRNA(Sec). L-Seryl-tRNA(Sec) + Selenophosphoric acid <=> L-Selenocysteinyl-tRNA(Sec) + Orthophosphate (R08219, EC 2.9.1.1). Catalysed by L-seryl-tRNA(Ser) seleniumtransferase: CBW65_23145.
* Selenate => Adenylyl selenate. ATP + Selenate <=> Diphosphate + Adenylyl selenate (R04929, EC 2.7.7.4). Catalysed by sulfate adenylyltransferase: CBW65_04480.
* L-Selenocysteine => L-Selenocystathionine. O-Phosphorylhomoserine + L-Selenocysteine <=> L-Selenocystathionine + Orthophosphate (R04944, EC 2.5.1.48). Catalysed by cystathionine gamma-synthase: CBW65_06825, CBW65_20210.
* L-Selenocystathionine => Selenohomocysteine. L-Selenocystathionine + H2O <=> Selenohomocysteine + Ammonia + Pyruvate (R04941, EC 4.4.1.13). Catalysed by cysteine-S-conjugate beta-lyase: CBW65_20205.
* Selenohomocysteine => L-Selenomethionine. Selenohomocysteine + 5-Methyltetrahydropteroyltri-L-glutamate <=> L-Selenomethionine + Tetrahydropteroyltri-L-glutamate (R09365, EC 2.1.1.13). Catalysed by 5-methyltetrahydrofolate--homocysteine methyltransferase: CBW65_23180; methionine synthase / methylenetetrahydrofolate reductase (NADH): CBW65_02730.
* L-Selenomethionine => Methaneselenol. L-Selenomethionine + H2O <=> Methaneselenol + Ammonia + 2-Oxobutanoate (R04770, EC 4.4.1.11). Catalysed by methionine-gamma-lyase: CBW65_22430, CBW65_13630.
* L-Selenomethionine => Selenomethionyl-tRNA(Met). ATP + L-Selenomethionine + tRNA(Met) <=> AMP + Diphosphate + Selenomethionyl-tRNA(Met) (R04773, EC 6.1.1.10). Catalysed by methionyl-tRNA synthetase: CBW65_07580.
* L-Selenocysteine => L-Selenocystathionine. O-Succinyl-L-homoserine + L-Selenocysteine <=> L-Selenocystathionine + Succinate (R04946, EC 2.5.1.48). Catalysed by cystathionine gamma-synthase: CBW65_06825, CBW65_20210.
* Selenite => Hydrogen selenide. Hydrogen selenide + 3 NADP+ + 3 H2O <=> Selenite + 3 NADPH + 5 H+ (R03596, EC 1.8.1.9). Catalysed by thioredoxin reductase (NADPH): CBW65_10825, CBW65_13520, CBW65_19860, CBW65_01530, CBW65_04105.
* Methylselenic acid => Methaneselenol. 2 NADPH + 2 H+ + Methylselenic acid <=> 2 NADP+ + 2 H2O + Methaneselenol (R09372, EC 1.8.1.9). Catalysed by thioredoxin reductase (NADPH): CBW65_10825, CBW65_13520, CBW65_19860, CBW65_01530, CBW65_04105.
